(R)-pantothenate biosynthesis in Vibrio qinghaiensis

Class: Cofactor biosynthesis. Proteins placed by automatic annotation (unreviewed entries).

Sub-pathway: (R)-pantoate from 3-methyl-2-oxobutanoate
Step 1 of 2: 3-methyl-2-oxobutanoate hydroxymethyltransferase (EC 2.1.2.11). Genes: panB (CCZ37_02510, A0A223MVC4)
  (6R)-5,10-methylene-5,6,7,8-tetrahydrofolate + 3-methyl-2-oxobutanoate + H2O = 2-dehydropantoate + (6S)-5,6,7,8-tetrahydrofolate [RHEA:11824]
Step 2 of 2: 2-dehydropantoate 2-reductase (EC 1.1.1.169). Genes: CCZ37_10125 (A0A223MZD4)
  (R)-pantoate + NADP(+) = 2-dehydropantoate + NADPH + H(+) [RHEA:16233]

Sub-pathway: (R)-pantothenate from (R)-pantoate and beta-alanine
Step 1 of 1: pantoate--beta-alanine ligase (AMP-forming) (EC 6.3.2.1). Genes: panC (CCZ37_02505, A0A223MVE6)
  (R)-pantoate + beta-alanine + ATP = (R)-pantothenate + AMP + diphosphate + H(+) [RHEA:10912]
